Organism: Veillonella tobetsuensis. Proteins placed by automatic annotation (unreviewed entries).

Sub-pathway: FAD from FMN
Step 1 of 1: FAD synthase (EC 2.7.7.2); riboflavin kinase (EC 2.7.1.26). Genes: ribF (PAGU1579_16970, A0A480BF80)
  FMN + ATP + H(+) = FAD + diphosphate [RHEA:17237]
  riboflavin + ATP = FMN + ADP + H(+) [RHEA:14357]

Pathway: FAD biosynthesis (cofactor biosynthesis) in Veillonella tobetsuensis.
